A KEGG organism pathway
Organism: Microbacterium testaceum (Prokaryotes > Bacteria > Actinomycetota > Microbacterium)
The steps and any description are KEGG's general ones. This genome's genes are matched to them by orthology.

Genes:
secY (MTES_0905): preprotein translocase subunit SecY [K03076]
MTES_2464: preprotein translocase subunit SecE [K03073]
secG (MTES_3658): preprotein translocase subunit SecG [K03075]
MTES_3507: preprotein translocase subunit SecD [K03072]
MTES_3508: preprotein translocase subunit SecF [K03074]
MTES_3506: preprotein translocase subunit YajC [K03210]
MTES_0059: preprotein translocase subunit YidC [K03217]
MTES_1512: preprotein translocase subunit YidC [K03217]
secA (MTES_0522): preprotein translocase subunit SecA [K03070; EC 7.4.2.8]
ffh (MTES_3255): signal recognition particle GTPase [K03106; EC 3.6.5.4]
ftsY (MTES_3249): signal recognition particle GTPase [K03110]
MTES_0015: Sec-independent protein secretion pathway components [K03116]
MTES_3584: Sec-independent protein secretion pathway components [K03116]
MTES_0013: Sec-independent protein secretion pathway components [K03117]
tatB (MTES_3102): Sec-independent protein secretion pathway components [K03117]
MTES_0014: Sec-independent protein secretion pathway component TatC [K03118]
MTES_3583: Sec-independent protein secretion pathway component TatC [K03118]
MTES_3265: signal peptidase I [K03100; EC 3.4.21.89]
MTES_0095: lipoprotein signal peptidase [K03101; EC 3.4.23.36]
MTES_2273: signal peptidase I [K13280; EC 3.4.21.89]

The pathway described above: Protein export - Microbacterium testaceum
KEGG pathway mts03060
Class: Genetic Information Processing > Folding, sorting and degradation

The protein export is the active transport of proteins from the cytoplasm to the exterior of the cell, or to the periplasmic compartment in Gram-negative bacteria. The sec dependent pathway is the general protein export system that transports newly synthesized proteins into or across the cell membrane. The translocation channel is formed from a conserved trimeric membrane protein complex, called the Sec61/SecY complex. The twin-arginine translocation (Tat) pathway is another protein transport system that transports folded proteins in bacteria, archaea, and chloroplasts. Many Tat systems comprise three functionally different membrane proteins, TatA, TatB, and TatC, but TatA and TatE seem to have overlapping functions, with TatA having by far the more important role.
